# Aldosterone synthesis and secretion - Miniopterus natalensis (Natal long-fingered bat)
KEGG pathway mna04925
Organism: Miniopterus natalensis (Natal long-fingered bat) (Eukaryotes > Animals > Mammals > Chiroptera)
Derived from the reference map by orthology, which does not show that the pathway is active here.
Class: Organismal Systems > Endocrine system

Interactions and regulation (reference wiring, genes placed by orthology):
Key: -> activation, -| inhibition, => induced expression, =| repressed expression, --- binding, -+- dissociation, ..> indirect effect, -/- lost interaction, ... state change.
AGT -> AGTR1
AGTR1 -> GNAQ/GNA11
GNAQ/GNA11 -> PLCB4 group (PLCB4, PLCB1, PLCB3, PLCB2)
PLCB4 group -> D-myo-Inositol 1,4,5-trisphosphate; Diacylglycerol
PLCB4 group -| KCNK3/KCNK9 (indirect effect)
D-myo-Inositol 1,4,5-trisphosphate -> ITPR1/ITPR2/ITPR3
Diacylglycerol -> PRKCA group (PRKCA, PRKCB, PRKCG, PRKCE)
PRKCA group ..> PRKD1/PRKD2/PRKD3 (phosphorylation)
PRKD1/PRKD2/PRKD3 -> the complex of ATF1 + CREB1 group (CREB1, ATF2, ATF4, CREB3L3, CREB3L1, CREB3L4, CREB3L2, CREB3, CREB5, ATF6B) (phosphorylation)
Calcium cation -> CALML4 group (CALML4, CALM1, CALM3, CALML6, CALML3, CALML5, CALM2)
CALML4 group -> CAMK1D group (CAMK1D, CAMK1G, CAMK1, CAMK2D, CAMK2A, CAMK2B, CAMK2G, CAMK4)
CAMK1D group -> the complex of ATF1 + CREB1 group (phosphorylation)
NR4A2 => STAR
NR4A1 => STAR
CREB1 group => STAR
MC2R -> GNAS/107529353 [GNAS]
GNAS/107529353 [GNAS] -> ADCY1 group (ADCY1, ADCY2, ADCY3, ADCY4, ADCY5, ADCY6, ADCY7, ADCY8, ADCY9)
ADCY1 group -> 3',5'-Cyclic AMP
3',5'-Cyclic AMP -> PRKACB/PRKACA
PRKACB/PRKACA -> the complex of ATF1 + CREB1 group (phosphorylation)
NPPA -> NPR1
NPR1 -> 3',5'-Cyclic GMP
3',5'-Cyclic GMP -> PDE2A

Genes:
HSD3B2 (107545288): 3 beta-hydroxysteroid dehydrogenase/Delta 5-->4-isomerase type 2 [K00070; EC 1.1.1.145, 5.3.3.1]
CYP11A1 (107535212): cholesterol side-chain cleavage enzyme, mitochondrial [K00498; EC 1.14.15.6]
CYP21A2 (107538945): steroid 21-hydroxylase [K00513; EC 1.14.14.16]
ATP1A3 (107534181): sodium/potassium-transporting ATPase subunit alpha-3 isoform X1 [K01539; EC 7.2.2.13]
ATP1A4 (107538456): sodium/potassium-transporting ATPase subunit alpha-4 [K01539; EC 7.2.2.13]
ATP1A1 (107545330): sodium/potassium-transporting ATPase subunit alpha-1 [K01539; EC 7.2.2.13]
ATP1B1 (107529056): sodium/potassium-transporting ATPase subunit beta-1 [K01540]
107534499: sodium/potassium-transporting ATPase subunit beta [K01540]
ATP1B3 (107534704): sodium/potassium-transporting ATPase subunit beta-3 [K01540]
ATP1B4 (107537932): protein ATP1B4 isoform X1 [K01540]
ATP1B2 (107544529): sodium/potassium-transporting ATPase subunit beta-2 [K01540]
CALML4 (107525969): calmodulin-like protein 4 [K02183]
CALM1 (107531584): calmodulin [K02183]
CALM3 (107536794): calmodulin [K02183]
CALML6 (107540147): calmodulin-like protein 6 [K02183]
CALML3 (107542429): calmodulin-like protein 3 [K02183]
CALML5 (107542435): calmodulin-like protein 5 [K02183]
CALM2 (107544318): calmodulin isoform X1 [K02183]
PRKCA (107538300): protein kinase C alpha type [K02677; EC 2.7.11.13]
AGTR1 (107544042): type-1 angiotensin II receptor [K04166]
MC2R (107525239): adrenocorticotropic hormone receptor [K04200]
PRKACB (107543188): cAMP-dependent protein kinase catalytic subunit beta isoform X1 [K04345; EC 2.7.11.11]
PRKACA (107544336): cAMP-dependent protein kinase catalytic subunit alpha [K04345; EC 2.7.11.11]
ATF4 (107531265): cyclic AMP-dependent transcription factor ATF-4 [K04374]
ATF2 (107532468): cyclic AMP-dependent transcription factor ATF-2 isoform X1 [K04450]
NR4A1 (107528285): nuclear receptor subfamily 4 group A member 1 [K04465]
CAMK2D (107527851): calcium/calmodulin-dependent protein kinase type II subunit delta isoform X1 [K04515; EC 2.7.11.17]
CAMK2A (107535228): calcium/calmodulin-dependent protein kinase type II subunit alpha isoform X1 [K04515; EC 2.7.11.17]
CAMK2B (107542053): calcium/calmodulin-dependent protein kinase type II subunit beta [K04515; EC 2.7.11.17]
CAMK2G (107545830): calcium/calmodulin-dependent protein kinase type II subunit gamma isoform X1 [K04515; EC 2.7.11.17]
GNAS (107529329): guanine nucleotide-binding protein G(s) subunit alpha isoforms short isoform X1 [K04632]
107529353: neuroendocrine secretory protein 55-like [K04632]
GNAQ (107544926): guanine nucleotide-binding protein G(q) subunit alpha [K04634]
GNA11 (107544328): guanine nucleotide-binding protein subunit alpha-11 [K04635]
CACNA1C (107546425): voltage-dependent L-type calcium channel subunit alpha-1C isoform X1 [K04850]
CACNA1D (107534931): voltage-dependent L-type calcium channel subunit alpha-1D isoform X1 [K04851]
CACNA1F (107541372): LOW QUALITY PROTEIN: voltage-dependent L-type calcium channel subunit alpha-1F [K04853]
CACNA1G (107529836): voltage-dependent T-type calcium channel subunit alpha-1G isoform X1 [K04854]
CACNA1H (107533412): voltage-dependent T-type calcium channel subunit alpha-1H [K04855]
CACNA1I (107531235): voltage-dependent T-type calcium channel subunit alpha-1I [K04856]
CACNA1S (107536018): voltage-dependent L-type calcium channel subunit alpha-1S [K04857]
KCNK3 (107534793): potassium channel subfamily K member 3 [K04914]
KCNK9 (107533197): potassium channel subfamily K member 9 [K04919]
ITPR1 (107529142): inositol 1,4,5-trisphosphate receptor type 1 [K04958]
ITPR2 (107525255): inositol 1,4,5-trisphosphate receptor type 2 [K04959]
ITPR3 (107541588): inositol 1,4,5-trisphosphate receptor type 3 [K04960]
KCNJ5 (107530468): G protein-activated inward rectifier potassium channel 4 [K04999]
ATP2B2 (107534770): plasma membrane calcium-transporting ATPase 2 isoform X1 [K05850; EC 7.2.2.10]
ATP2B4 (107538560): plasma membrane calcium-transporting ATPase 4 isoform X1 [K05850; EC 7.2.2.10]
ATP2B3 (107538818): plasma membrane calcium-transporting ATPase 3 isoform X1 [K05850; EC 7.2.2.10]
ATP2B1 (107538895): plasma membrane calcium-transporting ATPase 1 [K05850; EC 7.2.2.10]
PLCB4 (107536366): 1-phosphatidylinositol 4,5-bisphosphate phosphodiesterase beta-4 isoform X1 [K05858; EC 3.1.4.11]
PLCB1 (107536369): 1-phosphatidylinositol 4,5-bisphosphate phosphodiesterase beta-1 [K05858; EC 3.1.4.11]
PLCB3 (107539797): 1-phosphatidylinositol 4,5-bisphosphate phosphodiesterase beta-3 [K05858; EC 3.1.4.11]
PLCB2 (107542967): 1-phosphatidylinositol 4,5-bisphosphate phosphodiesterase beta-2 [K05858; EC 3.1.4.11]
CAMK4 (107546482): calcium/calmodulin-dependent protein kinase type IV [K05869; EC 2.7.11.17]
CREB1 (107524712): cyclic AMP-responsive element-binding protein 1 isoform X1 [K05870]
PRKD1 (107534422): serine/threonine-protein kinase D1 isoform X1 [K06070; EC 2.7.11.13]
PRKD2 (107536797): serine/threonine-protein kinase D2 [K06070; EC 2.7.11.13]
PRKD3 (107541787): serine/threonine-protein kinase D3 [K06070; EC 2.7.11.13]
LIPE (107534157): hormone-sensitive lipase [K07188; EC 3.1.1.79]
ADCY1 (107526004): adenylate cyclase type 1 [K08041; EC 4.6.1.1]
ADCY2 (107540528): adenylate cyclase type 2 [K08042; EC 4.6.1.1]
ADCY3 (107534062): adenylate cyclase type 3 [K08043; EC 4.6.1.1]
ADCY4 (107531740): adenylate cyclase type 4 [K08044; EC 4.6.1.1]
ADCY5 (107527242): adenylate cyclase type 5 isoform X1 [K08045; EC 4.6.1.1]
ADCY6 (107528232): adenylate cyclase type 6 isoform X1 [K08046; EC 4.6.1.1]
ADCY7 (107531029): adenylate cyclase type 7 [K08047; EC 4.6.1.1]
ADCY8 (107539500): adenylate cyclase type 8 isoform X1 [K08048; EC 4.6.1.1]
ADCY9 (107535777): adenylate cyclase type 9 isoform X1 [K08049; EC 4.6.1.1]
NR4A2 (107545920): nuclear receptor subfamily 4 group A member 2 isoform X1 [K08558]
CAMK1D (107530231): calcium/calmodulin-dependent protein kinase type 1D [K08794; EC 2.7.11.17]
CAMK1G (107532942): calcium/calmodulin-dependent protein kinase type 1G isoform X1 [K08794; EC 2.7.11.17]
CAMK1 (107534757): calcium/calmodulin-dependent protein kinase type 1 [K08794; EC 2.7.11.17]
CREB5 (107544390): cyclic AMP-responsive element-binding protein 5 isoform X1 [K09047]
CREB3L3 (107525737): cyclic AMP-responsive element-binding protein 3-like protein 3 isoform X1 [K09048]
CREB3L1 (107530327): cyclic AMP-responsive element-binding protein 3-like protein 1 [K09048]
CREB3L4 (107543873): cyclic AMP-responsive element-binding protein 3-like protein 4 [K09048]
CREB3L2 (107544136): cyclic AMP-responsive element-binding protein 3-like protein 2 isoform X1 [K09048]
CREB3 (107544933): cyclic AMP-responsive element-binding protein 3 [K09048]
ATF6B (107539006): cyclic AMP-dependent transcription factor ATF-6 beta isoform X1 [K09049]
ATF1 (107528269): cyclic AMP-dependent transcription factor ATF-1 isoform X1 [K09053]
AGT (107524243): angiotensinogen [K09821]
NPR1 (107543755): atrial natriuretic peptide receptor 1 [K12323; EC 4.6.1.2]
NPPA (107531532): natriuretic peptides A [K12334]
LDLR (107533280): low-density lipoprotein receptor isoform X1 [K12473]
DAGLA (107527688): sn1-specific diacylglycerol lipase alpha [K13806; EC 3.1.1.116]
DAGLB (107537577): sn1-specific diacylglycerol lipase beta [K13806; EC 3.1.1.116]
SCARB1 (107529684): scavenger receptor class B member 1 [K13885]
ORAI1 (107529588): calcium release-activated calcium channel protein 1 [K16056]
STAR (107535187): steroidogenic acute regulatory protein, mitochondrial [K16931]
PRKCE (107530341): protein kinase C epsilon type isoform X1 [K18050; EC 2.7.11.13]
PDE2A (107533656): cGMP-dependent 3',5'-cyclic phosphodiesterase [K18283; EC 3.1.4.17]
PRKCB (107544745): protein kinase C beta type [K19662; EC 2.7.11.13]
PRKCG (107540426): protein kinase C gamma type [K19663; EC 2.7.11.13]
